Organism: Campylobacter aviculae. Proteins placed by automatic annotation (unreviewed entries).

Sub-pathway: acetyl-CoA from acetate
Step 1 of 2: acetate kinase (EC 2.7.2.1). Genes: ackA (CQA76_04335, A0A4U7BPT4)
  acetate + ATP = acetyl phosphate + ADP [RHEA:11352]

Pathway: acetyl-CoA biosynthesis (metabolic intermediate biosynthesis) in Campylobacter aviculae.
